Alanine and aspartate metabolism in Treponema denticola H 22
Subsystem of AGORA2 Treponema denticola H 22, a genome-scale metabolic model of Treponema denticola H 22, version 2.01. It holds 4 reactions and 2 genes.

1. Alanine Racemase, EC 5.1.1.1
   L-alanine <=> D-alanine  (cytosol)
   Genes: HMPREF9726_RS12405

2. D-alanine--D-alanine ligase (EC 6.3.2.4)
   2 D-alanine + ATP => ADP + D-Alanyl-D-alanine + H+ + phosphate  (cytosol)

3. L-aspartase, EC 4.3.1.1
   L-aspartate => Fumarate + Ammonium  (cytosol)
   Genes: HMPREF9726_RS03620

4. Aspartate Transaminase, EC 2.6.1.1
   2-Oxoglutarate + L-aspartate <=> L-glutamate + Oxaloacetate  (cytosol)